MapMan bin: Protein translocation > chloroplast > thylakoid membrane SRP insertion system > SRP43-SRP54 transit complex > component cpSRP54
Species: Oryza sativa Kitaake
Database: MapMan bin assignment (PLAZA 5.0)
Identifier: 23.1.7.3.2
Parent bin: Protein translocation > chloroplast > thylakoid membrane SRP insertion system > SRP43-SRP54 transit complex

Genes assigned to this bin (2):
- OsKitaake11g035900
- OsKitaake11g036000
